Organism: Acer truncatum
Source: MapMan bin assignment (PLAZA 5.0)

Glutaredoxin (17):
Atru.chr1.928 Atru.chr10.1159 Atru.chr10.1778 Atru.chr11.2384 Atru.chr3.748 Atru.chr4.2780 Atru.chr4.2781 Atru.chr5.1254 Atru.chr5.1255 Atru.chr5.1257 Atru.chr5.1258 Atru.chr5.1917 Atru.chr6.2346 Atru.chr6.2609 Atru.chr6.2859 Atru.chr7.1096 Atru.chr7.794

MapMan bin: Protein modification > S-glutathionylation
Identifier: 18.8
Parent bin: Protein modification
Child terms with annotated genes: Protein modification > S-glutathionylation > glutaredoxin (17)
